# Alanine, aspartate and glutamate metabolism - Williamsoniiplasma somnilux
KEGG pathway esx00250
Organism: Williamsoniiplasma somnilux (Prokaryotes > Bacteria > Mycoplasmatota > Williamsoniiplasma)
Projected from a reference pathway through KEGG orthologs, so not all of it need apply to this organism.
Class: Metabolism > Amino acid metabolism

[Reactions]
  L-Aspartate => N6-(1,2-Dicarboxyethyl)-AMP. GTP + IMP + L-Aspartate <=> GDP + Orthophosphate + N6-(1,2-Dicarboxyethyl)-AMP (R01135, EC 6.3.4.4). Catalysed by adenylosuccinate synthase: purA (ESOMN_v1c00670).
  N6-(1,2-Dicarboxyethyl)-AMP => Fumarate. N6-(1,2-Dicarboxyethyl)-AMP <=> Fumarate + AMP (R01083, EC 4.3.2.2). Catalysed by adenylosuccinate lyase: purB (ESOMN_v1c00680).
